Ent-kaurene biosynthesis

Organism: Olea europaea
Source: Plant Reactome R-OEU-1119348; GO: ent-kaurene biosynthetic process (GO:0033332)

Inferred computationally, by protein orthology, from the curated rice pathway; names of forms and residue numbers follow that pathway's proteins.

Part of: Secondary metabolism

Steps in order:

(1) ent-copalyl diphosphate synthase
geranylgeranyl diphosphate -> ent-copalyl diphosphate
Location: plastid stroma
Catalyst: Ent-copalyl diphosphate synthase [chloroplast], ent-copalyl diphosphate synthase activity (EC 5.5.1.13)
Where:
  geranylgeranyl diphosphate = 2-trans,6-trans,10-trans-geranylgeranyl diphosphate
  ent-copalyl diphosphate = 5beta,9alpha,10alpha-labda-8(20),13-dien-15-yl diphosphate
  Ent-copalyl diphosphate synthase = any of Homologues of ent-kaurene synthase A, Homologues of ent-kaurene synthase
  Homologues of ent-kaurene synthase A = any of OE9A079544, OE9A111594, OE9A044770
  Homologues of ent-kaurene synthase = any of OE9A107150, OE9A015412, OE9A114538, OE9A046073, OE9A066825, OE9A069078, OE9A044624, OE9A005196
Next: step 2

(2) Ent-kaurene synthase
ent-copalyl diphosphate [plastid stroma] -> PPi [chloroplast] + ent-kaur-16-ene [plastid stroma]
Catalyst: OE9A108715 [chloroplast], ent-kaurene synthase activity (EC 4.2.3.19)
Where:
  ent-kaur-16-ene = ent-kaurene

Members (12): OE9A005196, OE9A015412, OE9A044624, OE9A044770, OE9A046073, OE9A066825, OE9A069078, OE9A079544, OE9A107150, OE9A108715, OE9A111594, OE9A114538